Pathway: Pinene, camphor and geraniol degradation - Paraoerskovia sediminicola
KEGG pathway psek00907
Organism: Paraoerskovia sediminicola (Prokaryotes > Bacteria > Actinomycetota > Paraoerskovia)
The steps and any description are KEGG's general ones. This genome's genes are matched to them by orthology.
Class: Metabolism > Metabolism of terpenoids and polyketides

[Reactions]
* 7-Methyl-3-oxo-6-octenoyl-CoA => 5-Methylhex-4-enoyl-CoA. 7-Methyl-3-oxo-6-octenoyl-CoA + CoA <=> 5-Methylhex-4-enoyl-CoA + Acetyl-CoA (R08091, EC 2.3.1.16). Catalysed by acetyl-CoA acyltransferase: GCM125_26930.
* 5-Methyl-3-oxo-4-hexenoyl-CoA => 3-Methylcrotonyl-CoA. 5-Methyl-3-oxo-4-hexenoyl-CoA + CoA <=> 3-Methylcrotonyl-CoA + Acetyl-CoA (R08095, EC 2.3.1.16). Catalysed by acetyl-CoA acyltransferase: GCM125_26930.
